# Protein modification > phosphorylation > TKL protein kinase superfamily > URK kinase families > protein kinase (URK-3)

Organism: Panicum hallii
Source: MapMan bin assignment (PLAZA 5.0)

Genes assigned to this bin (1):
- Pahal.7G265000

Identifier: 18.4.1.29.3
Parent bin: Protein modification > phosphorylation > TKL protein kinase superfamily > URK kinase families
